One subsystem of AGORA2 Proteus mirabilis AOUC 001, a genome-scale metabolic model of Proteus mirabilis AOUC 001, version 2.01: 11 reactions and 11 genes.
Reactions are grouped by the subsystem they have in other AGORA2 strains.

reaction | equation | compartment | EC | gene rule | PMID
3-methyl-2-oxobutanoate hydroxymethyltransferase | 3-methyl-2-oxobutanoate + H2O + 5,10-Methylenetetrahydrofolate -> 2-Dehydropantoate + 5,6,7,8-Tetrahydrofolate | cytoplasm | 2.1.2.11 | Proteus_mirabilis_AOUC_001__.RAST.CDS.3146 | -
2 dehydropantoate 2 reductase | 2-Dehydropantoate + H+ + NADPH <-> NADP+ + (R)-Pantoate | cytoplasm | 1.1.1.169 | Proteus_mirabilis_AOUC_001__.RAST.CDS.3729 or Proteus_mirabilis_AOUC_001__.RAST.CDS.3239 | -
pantothenate synthase | beta-alanine + ATP + (R)-Pantoate -> AMP + H+ + (R)-Pantothenate + Diphosphate | cytoplasm | 6.3.2.1 | Proteus_mirabilis_AOUC_001__.RAST.CDS.3147 | -
Pantothenate Kinase | ATP + (R)-Pantothenate -> D-4-Phosphopantothenate + ADP + H+ | cytoplasm | 2.7.1.33 | Proteus_mirabilis_AOUC_001__.RAST.CDS.3783 | -
Phosphopantothenate-Cysteine Ligase | D-4-Phosphopantothenate + ATP + L-cysteine -> N-((R)-4-Phosphopantothenoyl)-L-cysteine + AMP + H+ + Diphosphate | cytoplasm | 6.3.2.-, 6.3.2.5 | Proteus_mirabilis_AOUC_001__.RAST.CDS.3878 | -
Phosphopantothenoylcysteine Decarboxylase | N-((R)-4-Phosphopantothenoyl)-L-cysteine + H+ -> CO2 + Pantetheine 4-phosphate | cytoplasm | 4.1.1.36 | Proteus_mirabilis_AOUC_001__.RAST.CDS.3878 and Proteus_mirabilis_AOUC_001__.RAST.CDS.3878 | -
Phosphopantetheine Adenylyltransferase (Ec 2.7.7.3) | ATP + H+ + Pantetheine 4-phosphate -> Dephospho-CoA + Diphosphate | cytoplasm | - | Proteus_mirabilis_AOUC_001__.RAST.CDS.3868 | -
Dephospho Coenzyme A Kinase | ATP + Dephospho-CoA -> ADP + CoA + H+ | cytoplasm | 2.7.1.24 | Proteus_mirabilis_AOUC_001__.RAST.CDS.913 | -
(R)-4-Phosphopantothenate:L-Cysteine Ligase Ec:6.3.2.5 | D-4-Phosphopantothenate + CTP + L-cysteine -> N-((R)-4-Phosphopantothenoyl)-L-cysteine + CMP + H+ + Diphosphate | cytoplasm | 6.3.2.5 | Proteus_mirabilis_AOUC_001__.RAST.CDS.3878 | -
acyl-carrier protein synthase | apoprotein + CoA -> acyl carrier protein + H+ + adenosine 3,5-bismonophosphate(4-) | cytoplasm | 2.7.8.7 | Proteus_mirabilis_AOUC_001__.RAST.CDS.189 or Proteus_mirabilis_AOUC_001__.RAST.CDS.1145 | -
[acyl-carrier-protein] phosphodiesterase | acyl carrier protein + H2O -> apoprotein + H+ + Pantetheine 4-phosphate | cytoplasm | 3.1.4.14 | Proteus_mirabilis_AOUC_001__.RAST.CDS.3264 | -

Subsystem: CoA synthesis